Pavir.7NG083600 targets (part 1 of 2)
Panicum virgatum, PlantRegMap

Genes with the motif in their promoter (2700):
Pavir.3NG287500, Pavir.5KG170400, Pavir.5KG079500, Pavir.5KG201800, Pavir.5KG075700, Pavir.8NG127800, Pavir.1KG390300, Pavir.9NG331100, Pavir.3KG306400, Pavir.1KG428500, Pavir.J677400, Pavir.8KG008700, Pavir.4KG361400, Pavir.5KG032700, Pavir.5KG093400, Pavir.1KG146500, Pavir.4KG205200, Pavir.2NG111300, Pavir.8NG093600, Pavir.9NG812700, Pavir.2NG127900, Pavir.3KG042200, Pavir.8NG311100, Pavir.5KG562700, Pavir.5KG584500,
Pavir.5NG603100, Pavir.5KG129700, Pavir.2KG439700, Pavir.1NG480800, Pavir.4NG230700, Pavir.1NG341400, Pavir.6NG108200, Pavir.8NG107000, Pavir.8NG177100, Pavir.4KG202400, Pavir.2NG096000, Pavir.4KG393700, Pavir.9KG577100, Pavir.2NG610200, Pavir.6KG330900, Pavir.4NG301100, Pavir.3KG320100, Pavir.7NG152700, Pavir.1KG120800, Pavir.3KG423300, Pavir.3KG108300, Pavir.5KG695000, Pavir.2NG258900, Pavir.7NG200800, Pavir.4KG088600,
Pavir.1NG373800, Pavir.9NG568100, Pavir.9NG655100, Pavir.8NG143200, Pavir.8KG251300, Pavir.5KG425100, Pavir.2NG031300, Pavir.8NG100200, Pavir.5KG351800, Pavir.6NG289000, Pavir.3NG034300, Pavir.5NG028300, Pavir.4NG053400, Pavir.9NG550100, Pavir.1KG039400, Pavir.1KG556900, Pavir.9KG076800, Pavir.J106100, Pavir.4KG342400, Pavir.4NG022000, Pavir.1KG558400, Pavir.6NG252400, Pavir.9NG762800, Pavir.5KG608000, Pavir.9KG254500,
Pavir.6KG240900, Pavir.1KG353900, Pavir.J715300, Pavir.3KG153300, Pavir.6NG028200, Pavir.7KG355400, Pavir.J748400, Pavir.9KG121100, Pavir.5KG581100, Pavir.9NG501000, Pavir.7NG031300, Pavir.8NG059600, Pavir.7KG102000, Pavir.J338800, Pavir.7NG031800, Pavir.3KG200400, Pavir.9NG078800, Pavir.9NG201500, Pavir.6KG311800, Pavir.5NG471200, Pavir.5NG089300, Pavir.2KG509700, Pavir.1NG448000, Pavir.7KG049900, Pavir.3KG321500,
Pavir.6KG284700, Pavir.2KG418500, Pavir.6KG305400, Pavir.2KG516400, Pavir.6NG065900, Pavir.1NG369900, Pavir.7NG011100, Pavir.J338400, Pavir.2NG160300, Pavir.8KG255400, Pavir.5KG075100, Pavir.4KG327100, Pavir.5KG129800, Pavir.3KG065000, Pavir.6KG168400, Pavir.4KG219000, Pavir.8NG287500, Pavir.1NG028400, Pavir.7KG403800, Pavir.7KG037600, Pavir.5KG040600, Pavir.9NG612900, Pavir.3NG094900, Pavir.9NG747300, Pavir.4KG288000,
Pavir.8NG105900, Pavir.9NG676600, Pavir.8NG274900, Pavir.3KG404400, Pavir.6KG203200, Pavir.1NG386600, Pavir.1NG198100, Pavir.3NG021100, Pavir.5NG597100, Pavir.7NG183100, Pavir.9KG027400, Pavir.5NG436900, Pavir.7NG068900, Pavir.8NG218600, Pavir.1KG408600, Pavir.8NG333400, Pavir.3NG260000, Pavir.6KG327900, Pavir.1KG434600, Pavir.9KG278200, Pavir.3NG040600, Pavir.9NG646800, Pavir.4KG094600, Pavir.5KG233800, Pavir.9KG454100,
Pavir.6KG367800, Pavir.6NG026100, Pavir.6KG203700, Pavir.J334000, Pavir.9KG457500, Pavir.9KG601000, Pavir.5KG031100, Pavir.7NG393900, Pavir.1NG119300, Pavir.6KG316900, Pavir.8KG043200, Pavir.4KG353100, Pavir.1NG400000, Pavir.4NG067700, Pavir.9NG218700, Pavir.9KG211700, Pavir.2NG589600, Pavir.7NG135100, Pavir.7KG153400, Pavir.7KG336400, Pavir.6NG180200, Pavir.4NG248400, Pavir.8KG142900, Pavir.1KG291100, Pavir.3NG313500,
Pavir.4KG181700, Pavir.1NG251400, Pavir.3KG342100, Pavir.2NG213600, Pavir.2KG251900, Pavir.8NG266700, Pavir.J768900, Pavir.1KG444300, Pavir.1NG007800, Pavir.6KG039700, Pavir.6KG084400, Pavir.3NG235400, Pavir.2KG134800, Pavir.4KG265600, Pavir.9KG071000, Pavir.1NG302900, Pavir.7KG101500, Pavir.6NG029800, Pavir.4NG166400, Pavir.4KG140300, Pavir.8KG180700, Pavir.4NG295500, Pavir.5NG617900, Pavir.9NG739000, Pavir.9NG248200,
Pavir.2NG048700, Pavir.8KG206100, Pavir.2NG067000, Pavir.4KG344300, Pavir.7NG063900, Pavir.J745300, Pavir.6NG089300, Pavir.4NG069000, Pavir.7KG212500, Pavir.5NG438900, Pavir.5NG632600, Pavir.6KG089500, Pavir.9KG534000, Pavir.9KG505900, Pavir.J657900, Pavir.9NG118200, Pavir.5KG044000, Pavir.2KG243600, Pavir.3KG284200, Pavir.9NG353500, Pavir.5KG176200, Pavir.1NG496700, Pavir.9NG675400, Pavir.1KG194700, Pavir.9KG058800,
Pavir.3KG396100, Pavir.9KG293000, Pavir.7NG128200, Pavir.3NG279600, Pavir.1NG212300, Pavir.3KG063600, Pavir.4NG105400, Pavir.9NG182300, Pavir.5NG074200, Pavir.5NG163700, Pavir.9KG642500, Pavir.3NG103400, Pavir.2KG175300, Pavir.5KG054000, Pavir.8KG362700, Pavir.8NG334900, Pavir.9NG103300, Pavir.2KG061600, Pavir.3KG067400, Pavir.5KG282900, Pavir.J034300, Pavir.1NG055900, Pavir.2KG090900, Pavir.4KG028900, Pavir.9KG259600,
Pavir.J553700, Pavir.4KG055500, Pavir.J122200, Pavir.6KG029800, Pavir.3KG491400, Pavir.8NG235500, Pavir.2KG006200, Pavir.6NG173700, Pavir.1KG318100, Pavir.1NG191300, Pavir.9NG694900, Pavir.2KG171600, Pavir.4KG116700, Pavir.9NG411900, Pavir.9KG562500, Pavir.8KG364000, Pavir.8KG100700, Pavir.2KG070100, Pavir.9KG528700, Pavir.J135600, Pavir.4NG179200, Pavir.3KG155900, Pavir.8KG067800, Pavir.2NG321600, Pavir.4NG206400,
Pavir.J394600, Pavir.1KG496300, Pavir.6NG110800, Pavir.4KG182300, Pavir.3NG051800, Pavir.1NG291100, Pavir.J164300, Pavir.3KG376800, Pavir.3KG087500, Pavir.J455300, Pavir.1KG540100, Pavir.3NG162300, Pavir.7NG265000, Pavir.3KG546600, Pavir.J641300, Pavir.3NG128500, Pavir.6KG414400, Pavir.6NG330700, Pavir.7KG128900, Pavir.4NG265900, Pavir.5KG273500, Pavir.5KG401400, Pavir.2KG066400, Pavir.8KG372500, Pavir.J514200,
Pavir.8KG074900, Pavir.7KG354600, Pavir.2NG632600, Pavir.9KG130900, Pavir.9NG690900, Pavir.9NG739800, Pavir.3NG317300, Pavir.5KG330500, Pavir.8KG190200, Pavir.2NG198600, Pavir.1NG158000, Pavir.7NG225200, Pavir.5NG363000, Pavir.1NG368000, Pavir.9NG836500, Pavir.7KG279100, Pavir.9NG169100, Pavir.3KG564700, Pavir.5NG435100, Pavir.9KG170900, Pavir.1NG257800, Pavir.J250600, Pavir.2KG092100, Pavir.1KG451100, Pavir.1KG353200,
Pavir.7KG156900, Pavir.4KG045500, Pavir.5KG384900, Pavir.7NG189900, Pavir.2NG285700, Pavir.1KG478100, Pavir.2KG286500, Pavir.2KG326200, Pavir.6KG276300, Pavir.9KG566800, Pavir.6KG279000, Pavir.9NG355300, Pavir.2NG111200, Pavir.1KG340800, Pavir.2NG222500, Pavir.1NG287700, Pavir.9NG831900, Pavir.4KG320900, Pavir.4KG272700, Pavir.J472900, Pavir.3NG028000, Pavir.3KG230600, Pavir.6NG251300, Pavir.J313100, Pavir.9KG042800,
Pavir.8KG129900, Pavir.9KG356800, Pavir.5KG487100, Pavir.5NG502200, Pavir.1KG240400, Pavir.9NG371700, Pavir.1KG330000, Pavir.6NG185500, Pavir.6NG006400, Pavir.3KG278200, Pavir.5KG751400, Pavir.1NG204100, Pavir.1KG207000, Pavir.J038800, Pavir.5KG650300, Pavir.2KG250600, Pavir.7KG427000, Pavir.8KG266100, Pavir.6KG191000, Pavir.6KG369500, Pavir.2KG198000, Pavir.3NG082000, Pavir.9NG526100, Pavir.1NG356100, Pavir.1NG168600,
Pavir.5NG143600, Pavir.1NG230000, Pavir.2KG529600, Pavir.9KG365800, Pavir.7NG339500, Pavir.1KG217100, Pavir.8NG049100, Pavir.1KG225800, Pavir.3NG133000, Pavir.3NG169500, Pavir.6KG139600, Pavir.6KG056000, Pavir.4NG325900, Pavir.9KG625600, Pavir.1NG251000, Pavir.7NG204200, Pavir.1KG406500, Pavir.5KG622600, Pavir.J591600, Pavir.9NG226000, Pavir.9KG536400, Pavir.9NG525300, Pavir.5NG008900, Pavir.5NG347300, Pavir.J524800,
Pavir.4NG198900, Pavir.7KG166200, Pavir.8KG089700, Pavir.9NG767300, Pavir.9NG421100, Pavir.8NG295500, Pavir.5KG080900, Pavir.3NG111400, Pavir.5KG193000, Pavir.7KG291100, Pavir.7KG340800, Pavir.7NG021100, Pavir.9KG013900, Pavir.1KG461000, Pavir.6KG177500, Pavir.1KG236500, Pavir.9NG364800, Pavir.7KG030600, Pavir.2KG292500, Pavir.9NG096900, Pavir.2KG250500, Pavir.9KG580400, Pavir.1NG089100, Pavir.5NG553500, Pavir.9NG663400,
Pavir.1NG126200, Pavir.8KG050000, Pavir.1NG258900, Pavir.5KG299300, Pavir.9NG275000, Pavir.5KG573400, Pavir.3NG261400, Pavir.2KG118700, Pavir.9NG161400, Pavir.9KG076600, Pavir.7NG077900, Pavir.J524100, Pavir.3NG215200, Pavir.2NG390000, Pavir.1KG456600, Pavir.5NG041900, Pavir.4NG186800, Pavir.1KG503900, Pavir.1KG166600, Pavir.8NG069200, Pavir.5KG682200, Pavir.5KG245000, Pavir.1KG490700, Pavir.2KG164900, Pavir.2NG617500,
Pavir.5NG213200, Pavir.1NG180500, Pavir.2NG019600, Pavir.5KG534600, Pavir.3KG017900, Pavir.6KG411600, Pavir.3KG405000, Pavir.2KG092200, Pavir.6KG221800, Pavir.1KG557700, Pavir.J541900, Pavir.3NG085300, Pavir.3KG286300, Pavir.7NG149000, Pavir.3KG015500, Pavir.6KG399200, Pavir.9NG706000, Pavir.9KG643300, Pavir.5KG115800, Pavir.9KG610100, Pavir.5KG533900, Pavir.2NG107200, Pavir.7KG167600, Pavir.4NG334500, Pavir.1NG135100,
Pavir.5NG298200, Pavir.6KG247200, Pavir.8KG309200, Pavir.5NG003300, Pavir.4NG192800, Pavir.5KG477500, Pavir.2KG129800, Pavir.3KG225700, Pavir.6NG014300, Pavir.9NG502300, Pavir.6NG259800, Pavir.6NG302400, Pavir.1NG487100, Pavir.2KG246900, Pavir.6KG148400, Pavir.7KG083200, Pavir.J639600, Pavir.3KG462900, Pavir.1NG242700, Pavir.6KG076000, Pavir.2NG178800, Pavir.5NG153300, Pavir.1KG420600, Pavir.2NG165000, Pavir.3KG206700,
Pavir.9KG530000, Pavir.9KG205500, Pavir.J420600, Pavir.1NG551700, Pavir.5KG304400, Pavir.1KG025000, Pavir.5KG066700, Pavir.J212600, Pavir.7KG171700, Pavir.2NG256100, Pavir.8KG191500, Pavir.1NG317700, Pavir.5NG140100, Pavir.1NG529500, Pavir.1KG356400, Pavir.3KG321300, Pavir.9NG358300, Pavir.1NG394600, Pavir.7NG032900, Pavir.7NG025100, Pavir.3KG034600, Pavir.4KG006000, Pavir.2KG378500, Pavir.3NG251000, Pavir.3NG178000,
Pavir.2KG242200, Pavir.5KG384400, Pavir.5KG601900, Pavir.1KG226000, Pavir.3KG415800, Pavir.8NG317200, Pavir.J270700, Pavir.9NG315300, Pavir.4KG258100, Pavir.8NG334600, Pavir.3KG140800, Pavir.9KG315000, Pavir.J690200, Pavir.2KG488600, Pavir.5NG534500, Pavir.7KG163000, Pavir.4KG401300, Pavir.2NG199700, Pavir.4KG089100, Pavir.8NG323200, Pavir.3KG075300, Pavir.4KG081900, Pavir.5KG628000, Pavir.3NG311000, Pavir.1KG116500,
Pavir.7KG356400, Pavir.7KG323300, Pavir.9KG220900, Pavir.2NG498000, Pavir.5NG027500, Pavir.2NG400400, Pavir.3NG061300, Pavir.5KG453100, Pavir.6KG173300, Pavir.7NG246200, Pavir.1NG522000, Pavir.2NG450200, Pavir.1NG081300, Pavir.J238000, Pavir.5NG248300, Pavir.J603800, Pavir.4KG326400, Pavir.8KG153700, Pavir.2NG651900, Pavir.5KG335300, Pavir.8NG207000, Pavir.J703600, Pavir.4KG032000, Pavir.5NG049200, Pavir.6NG182300,
Pavir.5NG085000, Pavir.1NG543800, Pavir.6KG329800, Pavir.8KG039600, Pavir.3NG257900, Pavir.7NG189300, Pavir.J168800, Pavir.9NG041300, Pavir.2NG545600, Pavir.9NG005400, Pavir.2KG067900, Pavir.9KG365700, Pavir.7KG418400, Pavir.6NG329800, Pavir.8KG209700, Pavir.J385700, Pavir.9NG238800, Pavir.2KG425300, Pavir.J698900, Pavir.7NG018300, Pavir.9NG492600, Pavir.4NG300800, Pavir.J154300, Pavir.5KG779500, Pavir.3KG014500,
Pavir.7NG215100, Pavir.5NG225200, Pavir.5NG409200, Pavir.1NG115000, Pavir.3KG159300, Pavir.5KG531400, Pavir.8NG242600, Pavir.2NG171100, Pavir.7NG422600, Pavir.9NG390500, Pavir.J329600, Pavir.5NG643000, Pavir.9NG748200, Pavir.8NG042500, Pavir.7NG443900, Pavir.2NG248800, Pavir.2NG289100, Pavir.5NG122300, Pavir.2NG065900, Pavir.8KG306300, Pavir.5NG494500, Pavir.4NG277100, Pavir.1KG161400, Pavir.2NG497500, Pavir.5KG585400,
Pavir.3NG026000, Pavir.5NG188600, Pavir.9KG555800, Pavir.1KG183300, Pavir.4KG315800, Pavir.4NG167400, Pavir.9KG613700, Pavir.5NG033300, Pavir.8KG196900, Pavir.3KG399600, Pavir.J730500, Pavir.5KG780300, Pavir.5NG367600, Pavir.1KG324600, Pavir.2NG193700, Pavir.2KG407100, Pavir.2KG148300, Pavir.5NG496800, Pavir.6KG199400, Pavir.1NG212000, Pavir.2KG194000, Pavir.4NG126700, Pavir.1NG034300, Pavir.4KG228900, Pavir.2NG299100,
Pavir.9KG256200, Pavir.2NG316200, Pavir.5NG546200, Pavir.3KG201700, Pavir.6KG087900, Pavir.4NG211500, Pavir.7NG244000, Pavir.J553600, Pavir.9KG625100, Pavir.2KG354400, Pavir.8KG283100, Pavir.2NG193600, Pavir.2NG032200, Pavir.5KG480700, Pavir.5NG313900, Pavir.7NG213600, Pavir.9NG486800, Pavir.9KG126900, Pavir.9KG311300, Pavir.6NG028300, Pavir.2NG491500, Pavir.3NG160900, Pavir.5KG197800, Pavir.9KG008200, Pavir.2NG630500,
Pavir.8NG171700, Pavir.5KG768500, Pavir.7KG151700, Pavir.6KG160700, Pavir.6KG340600, Pavir.9NG755400, Pavir.5NG179900, Pavir.9NG434700, Pavir.9NG049500, Pavir.2NG299700, Pavir.6KG285300, Pavir.9NG698200, Pavir.8NG036500, Pavir.7KG381400, Pavir.6NG256800, Pavir.7NG311800, Pavir.5NG071500, Pavir.2NG093900, Pavir.3KG062000, Pavir.2KG123600, Pavir.9NG297100, Pavir.5NG188800, Pavir.9NG716100, Pavir.7KG065600, Pavir.9NG584500,
Pavir.3NG257300, Pavir.2NG105300, Pavir.4KG313500, Pavir.5KG386500, Pavir.6KG321800, Pavir.4NG121000, Pavir.9KG597500, Pavir.3KG491000, Pavir.9NG355500, Pavir.2NG352700, Pavir.8KG343400, Pavir.1NG220200, Pavir.1NG370300, Pavir.5KG111900, Pavir.2KG524400, Pavir.3KG407700, Pavir.5KG400300, Pavir.5KG254600, Pavir.5KG143000, Pavir.5KG299500, Pavir.8KG365900, Pavir.7NG205600, Pavir.5NG134300, Pavir.6KG235200, Pavir.9KG016800,
Pavir.3KG007600, Pavir.3KG052600, Pavir.2KG178100, Pavir.2NG567200, Pavir.9NG842000, Pavir.1NG520800, Pavir.1KG295400, Pavir.1NG072900, Pavir.9NG535400, Pavir.1KG281300, Pavir.9NG705900, Pavir.3KG480000, Pavir.1NG491300, Pavir.7NG032200, Pavir.6NG170200, Pavir.5KG192400, Pavir.4NG171900, Pavir.5NG272600, Pavir.1KG280600, Pavir.1NG341100, Pavir.9NG645800, Pavir.3KG299400, Pavir.1KG529100, Pavir.9NG743900, Pavir.8KG119300,
Pavir.5KG410900, Pavir.2KG553300, Pavir.3KG298800, Pavir.9KG102600, Pavir.7KG161100, Pavir.2NG428800, Pavir.1KG115800, Pavir.8KG140800, Pavir.8KG371000, Pavir.1KG268100, Pavir.3KG482500, Pavir.2NG117300, Pavir.6NG106100, Pavir.4NG043400, Pavir.9KG476300, Pavir.J170400, Pavir.1NG295000, Pavir.1KG535300, Pavir.9NG595800, Pavir.9NG813600, Pavir.9NG150200, Pavir.9KG275700, Pavir.9NG547500, Pavir.9NG571600, Pavir.7KG022700,
Pavir.9NG094900, Pavir.2KG473500, Pavir.5NG232800, Pavir.9KG014400, Pavir.1KG485300, Pavir.9KG204300, Pavir.4NG100100, Pavir.J683100, Pavir.4NG255700, Pavir.8KG271900, Pavir.9NG692300, Pavir.6NG326200, Pavir.1KG305000, Pavir.9NG775900, Pavir.3NG076600, Pavir.8NG229500, Pavir.7NG164200, Pavir.8NG193800, Pavir.1KG330800, Pavir.5NG456500, Pavir.6KG184000, Pavir.9NG103400, Pavir.2NG310100, Pavir.7NG079500, Pavir.4NG174600,
Pavir.8KG243200, Pavir.9NG088500, Pavir.7KG398900, Pavir.4KG282200, Pavir.2NG282800, Pavir.7KG259800, Pavir.9KG259900, Pavir.5NG438800, Pavir.4KG194300, Pavir.1KG484500, Pavir.2NG449700, Pavir.4KG331200, Pavir.3KG311100, Pavir.2NG239600, Pavir.9KG473400, Pavir.8KG200100, Pavir.1KG306200, Pavir.3KG110600, Pavir.7KG324300, Pavir.1NG545000, Pavir.5KG387800, Pavir.1KG306600, Pavir.5KG774100, Pavir.6KG177600, Pavir.9NG844000,
Pavir.5KG121100, Pavir.8KG254900, Pavir.J608800, Pavir.J630500, Pavir.6KG112800, Pavir.4NG297300, Pavir.3NG185200, Pavir.7KG199400, Pavir.7KG269600, Pavir.5NG303000, Pavir.2NG506100, Pavir.6NG087100, Pavir.1KG087100, Pavir.7NG040900, Pavir.1KG243900, Pavir.4KG001200, Pavir.8NG103700, Pavir.9KG390100, Pavir.9KG533100, Pavir.2NG225500, Pavir.3KG322000, Pavir.3KG099300, Pavir.5KG510100, Pavir.3KG513100, Pavir.J429000,
Pavir.4KG234400, Pavir.2KG530900, Pavir.5KG204000, Pavir.2KG456100, Pavir.9NG137300, Pavir.9KG612400, Pavir.1KG335800, Pavir.2KG001200, Pavir.8KG134100, Pavir.5KG305800, Pavir.1NG018000, Pavir.4KG244100, Pavir.8KG003300, Pavir.1KG161100, Pavir.8NG191700, Pavir.5KG132000, Pavir.J225200, Pavir.3KG373900, Pavir.6KG083100, Pavir.2KG355000, Pavir.6NG088100, Pavir.7KG426600, Pavir.9KG430400, Pavir.9KG210600, Pavir.1NG455300,
Pavir.7NG386800, Pavir.2KG313700, Pavir.6KG168000, Pavir.7KG066100, Pavir.4NG122600, Pavir.9KG531100, Pavir.5KG032100, Pavir.5NG615700, Pavir.9NG712900, Pavir.J174900, Pavir.3KG384000, Pavir.4NG008300, Pavir.4KG354700, Pavir.4NG004500, Pavir.9KG642700, Pavir.9KG044800, Pavir.5KG397100, Pavir.9NG549300, Pavir.2KG518600, Pavir.7KG196200, Pavir.3NG207800, Pavir.3NG100100, Pavir.4NG134000, Pavir.5NG304800, Pavir.8KG363700,
Pavir.J296100, Pavir.7NG169200, Pavir.3KG346600, Pavir.9KG392800, Pavir.2NG522200, Pavir.8KG264000, Pavir.7NG437500, Pavir.4NG093100, Pavir.3NG236200, Pavir.6NG301900, Pavir.1NG218600, Pavir.2KG261700, Pavir.8NG166400, Pavir.5NG526100, Pavir.J615000, Pavir.9NG672300, Pavir.9NG379700, Pavir.9KG481000, Pavir.5NG192100, Pavir.2NG277800, Pavir.3KG444100, Pavir.7KG381000, Pavir.7NG365700, Pavir.4KG295300, Pavir.9NG774500,
Pavir.9NG079100, Pavir.4NG149200, Pavir.3KG188200, Pavir.2KG045600, Pavir.1KG481900, Pavir.4NG095600, Pavir.2NG283000, Pavir.7NG097100, Pavir.J714100, Pavir.1NG321500, Pavir.5KG309600, Pavir.4KG191500, Pavir.2NG224200, Pavir.9NG018700, Pavir.9KG532000, Pavir.8NG049600, Pavir.9NG639400, Pavir.1KG202300, Pavir.1NG452500, Pavir.9KG339100, Pavir.7NG377400, Pavir.2NG413400, Pavir.9KG296500, Pavir.5NG059300, Pavir.5KG238400,
Pavir.7NG374100, Pavir.2NG525900, Pavir.6NG366200, Pavir.5NG643900, Pavir.9KG288000, Pavir.3KG361400, Pavir.5NG342600, Pavir.5NG102100, Pavir.1KG307500, Pavir.7NG072900, Pavir.5KG534400, Pavir.1KG197000, Pavir.5KG455100, Pavir.J194000, Pavir.4NG080500, Pavir.5KG694400, Pavir.5NG031500, Pavir.1NG213900, Pavir.J543800, Pavir.J489600, Pavir.J680100, Pavir.6KG199200, Pavir.8NG315200, Pavir.1NG224400, Pavir.2KG238000,
Pavir.5KG032600, Pavir.J657200, Pavir.2KG085900, Pavir.9KG467700, Pavir.9NG365300, Pavir.6KG265300, Pavir.5KG340600, Pavir.5NG249800, Pavir.5NG216600, Pavir.8KG146000, Pavir.1KG193900, Pavir.3KG302100, Pavir.6KG057000, Pavir.7KG143700, Pavir.7KG201700, Pavir.9NG284600, Pavir.8NG114700, Pavir.5NG561000, Pavir.4KG016700, Pavir.2KG316600, Pavir.9KG459500, Pavir.1NG202300, Pavir.1KG105200, Pavir.3NG061800, Pavir.2KG270800,
Pavir.7KG205400, Pavir.4NG241800, Pavir.5NG041400, Pavir.9KG322200, Pavir.6KG262700, Pavir.2NG399100, Pavir.5NG384200, Pavir.1NG019900, Pavir.5NG497100, Pavir.6NG222700, Pavir.7KG068500, Pavir.9KG272500, Pavir.7KG336500, Pavir.5KG579600, Pavir.7NG402200, Pavir.2KG270600, Pavir.3NG319000, Pavir.4KG178800, Pavir.5NG338500, Pavir.5KG431400, Pavir.2KG484300, Pavir.5KG379000, Pavir.9NG099600, Pavir.8KG132900, Pavir.2KG443700,
Pavir.J672000, Pavir.9KG605400, Pavir.J352000, Pavir.1NG431100, Pavir.5NG620800, Pavir.9NG851200, Pavir.2NG369600, Pavir.5KG317700, Pavir.5KG686100, Pavir.2KG048400, Pavir.2KG299800, Pavir.1KG402100, Pavir.9NG255000, Pavir.9KG626800, Pavir.5KG104300, Pavir.2KG324500, Pavir.4KG321400, Pavir.9NG452300, Pavir.3NG101700, Pavir.7NG119200, Pavir.1NG363500, Pavir.5NG144400, Pavir.4KG154200, Pavir.9NG624000, Pavir.1KG513800,
Pavir.2KG143200, Pavir.2NG319600, Pavir.7KG426400, Pavir.9KG129400, Pavir.9KG085900, Pavir.3KG344300, Pavir.1NG235200, Pavir.4KG010300, Pavir.6KG146400, Pavir.1NG071700, Pavir.7NG135200, Pavir.6KG377000, Pavir.2KG170000, Pavir.4NG248800, Pavir.8KG035600, Pavir.2KG596000, Pavir.3KG323300, Pavir.5NG165100, Pavir.8NG049400, Pavir.6NG134900, Pavir.9KG060000, Pavir.1KG337800, Pavir.1KG047500, Pavir.9NG368100, Pavir.3KG122500,
Pavir.2NG387800, Pavir.8KG243300, Pavir.1KG298800, Pavir.6KG222800, Pavir.5KG556700, Pavir.7NG397500, Pavir.1KG396000, Pavir.2NG179500, Pavir.2NG213500, Pavir.2KG042900, Pavir.5KG453400, Pavir.4NG262100, Pavir.6KG091800, Pavir.1NG083300, Pavir.5NG201700, Pavir.9NG687200, Pavir.9KG497000, Pavir.1KG087600, Pavir.2NG147600, Pavir.7NG167500, Pavir.9NG629600, Pavir.4NG096300, Pavir.9NG769600, Pavir.9KG174300, Pavir.1KG166500,
Pavir.5NG297200, Pavir.1NG336800, Pavir.4KG255400, Pavir.3KG368100, Pavir.8NG101800, Pavir.2KG214100, Pavir.9KG167800, Pavir.9KG168000, Pavir.2NG312500, Pavir.7NG243500, Pavir.4KG283300, Pavir.5KG292700, Pavir.1KG350000, Pavir.5KG323200, Pavir.1KG405200, Pavir.8NG118500, Pavir.9NG725400, Pavir.4NG224400, Pavir.1NG068600, Pavir.8NG323000, Pavir.6KG122200, Pavir.2NG598300, Pavir.1KG495000, Pavir.7KG099400, Pavir.4KG339600,
Pavir.2KG526500, Pavir.9KG231800, Pavir.1NG132600, Pavir.4KG158400, Pavir.2KG321800, Pavir.4NG019100, Pavir.8NG252000, Pavir.J076600, Pavir.J555700, Pavir.9NG563900, Pavir.5KG439000, Pavir.1KG333000, Pavir.9KG138800, Pavir.8NG062100, Pavir.J304900, Pavir.2NG183100, Pavir.8KG179800, Pavir.6KG267500, Pavir.6NG324200, Pavir.5NG581800, Pavir.6KG345900, Pavir.3NG300000, Pavir.8KG083300, Pavir.8NG099300, Pavir.J287600,
Pavir.J551200, Pavir.1NG111700, Pavir.2KG008900, Pavir.9NG015700, Pavir.2NG328300, Pavir.2NG365700, Pavir.6NG103400, Pavir.8NG326500, Pavir.9KG535700, Pavir.9KG401800, Pavir.7NG433500, Pavir.9NG337300, Pavir.5KG562000, Pavir.2NG103600, Pavir.1NG531800, Pavir.8KG128700, Pavir.1KG251600, Pavir.2NG379700, Pavir.1KG123200, Pavir.9NG345200, Pavir.4KG082700, Pavir.5NG070200, Pavir.9NG743800, Pavir.J687400, Pavir.3KG096500,
Pavir.9KG131400, Pavir.7KG056000, Pavir.4KG325400, Pavir.3KG178500, Pavir.2KG249200, Pavir.9NG523800, Pavir.4NG221300, Pavir.9NG742600, Pavir.5KG222500, Pavir.8KG281400, Pavir.3NG090600, Pavir.5KG540300, Pavir.8KG154900, Pavir.3NG238200, Pavir.2NG086500, Pavir.2NG097400, Pavir.1NG053400, Pavir.2NG470700, Pavir.1NG189300, Pavir.4NG335900, Pavir.9NG741600, Pavir.6KG111500, Pavir.9KG218200, Pavir.2NG167600, Pavir.J279800,
Pavir.1KG352400, Pavir.2KG569400, Pavir.6KG360300, Pavir.8NG038800, Pavir.9KG632600, Pavir.8NG171500, Pavir.2KG356800, Pavir.J680200, Pavir.6KG006300, Pavir.9NG240200, Pavir.6KG147300, Pavir.7KG313000, Pavir.1KG085000, Pavir.2NG604700, Pavir.2NG157600, Pavir.1KG293900, Pavir.J020000, Pavir.9KG167500, Pavir.3NG216300, Pavir.9KG391100, Pavir.3KG406500, Pavir.8KG303900, Pavir.5NG239500, Pavir.2NG605100, Pavir.J564200,
Pavir.9NG329700, Pavir.7KG064000, Pavir.7KG197800, Pavir.9KG632300, Pavir.5KG719900, Pavir.2KG201100, Pavir.7KG298400, Pavir.2KG134500, Pavir.3KG319100, Pavir.1NG392600, Pavir.5KG197500, Pavir.7KG137500, Pavir.7KG144700, Pavir.J773800, Pavir.2NG242400, Pavir.2KG440700, Pavir.1KG114100, Pavir.6KG097800, Pavir.9NG558600, Pavir.3KG419600, Pavir.5KG450100, Pavir.1KG113300, Pavir.6KG345800, Pavir.9NG766000, Pavir.6NG258000,
Pavir.J538200, Pavir.J624800, Pavir.4KG005900, Pavir.1KG135300, Pavir.5KG664700, Pavir.5KG458500, Pavir.1NG141100, Pavir.1KG376200, Pavir.7NG020300, Pavir.1NG481600, Pavir.1NG492800, Pavir.7NG020800, Pavir.9NG625600, Pavir.7NG325900, Pavir.J176300, Pavir.7KG011000, Pavir.8NG297700, Pavir.6KG307600, Pavir.5KG385400, Pavir.2KG204500, Pavir.7NG323000, Pavir.7KG006700, Pavir.7KG106500, Pavir.2NG445300, Pavir.J178800,
Pavir.1NG209600, Pavir.3KG265600, Pavir.5NG281800, Pavir.J138800, Pavir.3KG218000, Pavir.8KG082800, Pavir.7NG398100, Pavir.1NG327000, Pavir.1NG280100, Pavir.7NG006300, Pavir.4NG275800, Pavir.J396100, Pavir.3NG141800, Pavir.9KG493100, Pavir.6NG054600, Pavir.9KG169500, Pavir.5NG304600, Pavir.4KG325200, Pavir.9NG205100, Pavir.3KG335600, Pavir.2NG159900, Pavir.3KG108400, Pavir.8NG351500, Pavir.6KG267000, Pavir.6NG067100,
Pavir.6KG358500, Pavir.1NG120000, Pavir.4NG270400, Pavir.6KG103100, Pavir.5NG239800, Pavir.8KG369700, Pavir.5KG368900, Pavir.2NG367200, Pavir.1KG151300, Pavir.8NG231000, Pavir.7KG370200, Pavir.8KG267200, Pavir.8KG333600, Pavir.6KG087300, Pavir.9KG160700, Pavir.9KG498100, Pavir.2KG465800, Pavir.3KG400600, Pavir.5NG438700, Pavir.4KG097900, Pavir.7KG331600, Pavir.8KG150100, Pavir.2NG294900, Pavir.5NG291700, Pavir.6NG176200,
Pavir.1KG189200, Pavir.1KG002000, Pavir.J572200, Pavir.1KG198400, Pavir.9KG136600, Pavir.8KG346400, Pavir.5KG358500, Pavir.9NG253000, Pavir.5NG025400, Pavir.5KG358700, Pavir.4KG230700, Pavir.1NG519400, Pavir.9KG403400, Pavir.8KG104600, Pavir.8KG285200, Pavir.5NG177100, Pavir.9KG386800, Pavir.5NG367300, Pavir.8KG050800, Pavir.8KG131500, Pavir.1KG339300, Pavir.5KG361400, Pavir.5KG283800, Pavir.8NG033300, Pavir.6NG318100
